L-threonine biosynthesis in Amycolatopsis echigonensis

Class: Amino-acid biosynthesis. Proteins placed by automatic annotation (unreviewed entries).

Sub-pathway: L-threonine from L-aspartate
Step 1 of 5: aspartate kinase (EC 2.7.2.4). Genes: ATK30_4282 (A0A2N3WHT8)
  L-aspartate + ATP = 4-phospho-L-aspartate + ADP [RHEA:23776]
Step 2 of 5: aspartate-semialdehyde dehydrogenase (EC 1.2.1.11). Genes: asd (ATK30_4283, A0A2N3WHV1)
  L-aspartate 4-semialdehyde + phosphate + NADP(+) = 4-phospho-L-aspartate + NADPH + H(+) [RHEA:24284]
Step 3 of 5: homoserine dehydrogenase (EC 1.1.1.3). Genes: ATK30_5691 (A0A2N3WLP7)
  L-homoserine + NAD(+) = L-aspartate 4-semialdehyde + NADH + H(+) [RHEA:15757]
  L-homoserine + NADP(+) = L-aspartate 4-semialdehyde + NADPH + H(+) [RHEA:15761]
Step 4 of 5: homoserine kinase (EC 2.7.1.39). Genes: thrB (ATK30_5693, A0A2N3WLR4)
  L-homoserine + ATP = O-phospho-L-homoserine + ADP + H(+) [RHEA:13985]
Step 5 of 5: threonine synthase (EC 4.2.3.1). Genes: ATK30_5692 (A0A2N3WLQ0)
  O-phospho-L-homoserine + H2O = L-threonine + phosphate [RHEA:10840]
